UDP-alpha-D-xylose biosynthesis in Novosphingobium flavum

Class: Nucleotide-sugar biosynthesis. Proteins placed by automatic annotation (unreviewed entries).

Other members. Genes: H7F51_02835 (A0A7X1FP81)
